A KEGG organism pathway
Organism: Leifsonia shinshuensis (Prokaryotes > Bacteria > Actinomycetota > Leifsonia)
Projected from a reference pathway through KEGG orthologs, so not all of it need apply to this organism.
Only part of this genome's gene assignments is listed here.

Reaction sequence 1:
1. L-Methionine => S-Adenosyl-L-methionine. Orthophosphate + Diphosphate + S-Adenosyl-L-methionine <=> ATP + L-Methionine + H2O (R00177, EC 2.5.1.6). Catalysed by S-adenosylmethionine synthetase: F1C12_02340.
2. S-Adenosyl-L-methionine => S-Adenosyl-L-homocysteine. S-Adenosyl-L-methionine + DNA cytosine <=> S-Adenosyl-L-homocysteine + 5-Methylcytosine in DNA (R04858, EC 2.1.1.37). Catalysed by DNA (cytosine-5)-methyltransferase 1: F1C12_21590.
3. S-Adenosyl-L-homocysteine => L-Homocysteine. S-Adenosyl-L-homocysteine + H2O <=> Adenosine + L-Homocysteine (R00192, EC 3.13.2.1). Catalysed by adenosylhomocysteinase: F1C12_07960.
4. L-Serine + L-Homocysteine => L-Cystathionine. L-Serine + L-Homocysteine <=> L-Cystathionine + H2O (R01290, EC 4.2.1.22). Catalysed by cystathionine beta-synthase: F1C12_09130, F1C12_21180.

Reaction sequence 2 (genes listed for only part of it):
1. Tetrahydrofolate <=> 5,10-Methylenetetrahydrofolate. 5,10-Methylenetetrahydrofolate + Glycine + H2O <=> Tetrahydrofolate + L-Serine (R00945, EC 2.1.2.1). Catalysed by glycine hydroxymethyltransferase: F1C12_20075.
2. 5,10-Methylenetetrahydrofolate <=> 5,10-Methenyltetrahydrofolate. 5,10-Methylenetetrahydrofolate + NADP+ <=> 5,10-Methenyltetrahydrofolate + NADPH (R01220, EC 1.5.1.5). Catalysed by methylenetetrahydrofolate dehydrogenase (NADP+) / methenyltetrahydrofolate cyclohydrolase: F1C12_20080.
3. 5,10-Methenyltetrahydrofolate <=> 10-Formyltetrahydrofolate. 5,10-Methenyltetrahydrofolate + H2O <=> 10-Formyltetrahydrofolate + H+ (R01655, EC 3.5.4.9). Catalysed by methylenetetrahydrofolate dehydrogenase (NADP+) / methenyltetrahydrofolate cyclohydrolase: F1C12_20080.
4. 10-Formyltetrahydrofolate <=> Tetrahydrofolate. Reaction R00943.

Further reactions:
Betaine aldehyde => Betaine. Betaine aldehyde + NAD+ + H2O <=> Betaine + NADH + 2 H+ (R02565, EC 1.2.1.8). Catalysed by betaine-aldehyde dehydrogenase: F1C12_02885.
Betaine aldehyde => Betaine. Betaine aldehyde + NADP+ + H2O <=> Betaine + NADPH + 2 H+ (R02566, EC 1.2.1.8). Catalysed by betaine-aldehyde dehydrogenase: F1C12_02885.
Tetrahydrofolate <=> 5,10-Methylenetetrahydrofolate. [Protein]-S8-aminomethyldihydrolipoyllysine + Tetrahydrofolate <=> Dihydrolipoylprotein + 5,10-Methylenetetrahydrofolate + Ammonia (R04125, EC 2.1.2.10). Catalysed by glycine cleavage system T protein (aminomethyltransferase): gcvT (F1C12_00660).
5,10-Methylenetetrahydrofolate <=> Dihydrofolate. dUMP + 5,10-Methylenetetrahydrofolate <=> Dihydrofolate + dTMP (R02101, EC 2.1.1.45). Catalysed by thymidylate synthase: F1C12_01565.
Dihydrofolate <=> Tetrahydrofolate. Tetrahydrofolate + NAD+ <=> Dihydrofolate + NADH + H+ (R00936, EC 1.5.1.3). Catalysed by dihydrofolate reductase: F1C12_01560.
Dihydrofolate <=> Tetrahydrofolate. Tetrahydrofolate + NADP+ <=> Dihydrofolate + NADPH + H+ (R00939, EC 1.5.1.3). Catalysed by dihydrofolate reductase: F1C12_01560.
5,10-Methylenetetrahydrofolate => 5-Methyltetrahydrofolate. 5-Methyltetrahydrofolate + NAD+ <=> 5,10-Methylenetetrahydrofolate + NADH + H+ (R07168, EC 1.5.1.54). Catalysed by methylenetetrahydrofolate reductase (NADH): F1C12_00995.
5,10-Methenyltetrahydrofolate => Folinic acid. Folinic acid <=> 5,10-Methenyltetrahydrofolate + H2O (R02300, EC 2.1.2.10). Catalysed by glycine cleavage system T protein (aminomethyltransferase): gcvT.
Folinic acid => 5,10-Methenyltetrahydrofolate. ATP + Folinic acid + H+ <=> ADP + Orthophosphate + 5,10-Methenyltetrahydrofolate (R02301, EC 6.3.3.2). Catalysed by 5-formyltetrahydrofolate cyclo-ligase: F1C12_21045.
5,10-Methenyltetrahydrofolate => Tetrahydrofolate. 5'-Phosphoribosylglycinamide + 5,10-Methenyltetrahydrofolate + H2O <=> 5'-Phosphoribosyl-N-formylglycinamide + Tetrahydrofolate (R04326, EC 2.1.2.2). Catalysed by phosphoribosylglycinamide formyltransferase 1: F1C12_19860.
10-Formyltetrahydrofolate => Tetrahydrofolate. 10-Formyltetrahydrofolate + H2O <=> Formate + Tetrahydrofolate (R00944, EC 3.5.1.10). Catalysed by formyltetrahydrofolate deformylase: purU (F1C12_20000).
10-Formyltetrahydrofolate <=> Tetrahydrofolate. 10-Formyltetrahydrofolate + 5'-Phosphoribosylglycinamide <=> Tetrahydrofolate + 5'-Phosphoribosyl-N-formylglycinamide (R04325, EC 2.1.2.2). Catalysed by phosphoribosylglycinamide formyltransferase 1: F1C12_19860.
10-Formyltetrahydrofolate <=> Tetrahydrofolate. 10-Formyltetrahydrofolate + 1-(5'-Phosphoribosyl)-5-amino-4-imidazolecarboxamide <=> Tetrahydrofolate + 1-(5'-Phosphoribosyl)-5-formamido-4-imidazolecarboxamide (R04560, EC 2.1.2.3). Catalysed by phosphoribosylaminoimidazolecarboxamide formyltransferase / IMP cyclohydrolase: purH (F1C12_19865).
Folate => Tetrahydrofolate. Tetrahydrofolate + 2 NAD+ <=> Folate + 2 NADH + 2 H+ (R00937, EC 1.5.1.3). Catalysed by dihydrofolate reductase: F1C12_01560.
Folate => Tetrahydrofolate. Tetrahydrofolate + 2 NADP+ <=> Folate + 2 NADPH + 2 H+ (R00940, EC 1.5.1.3). Catalysed by dihydrofolate reductase: F1C12_01560.
Folate <=> Dihydrofolate. Dihydrofolate + NAD+ <=> Folate + NADH + H+ (R02235, EC 1.5.1.3). Catalysed by dihydrofolate reductase: F1C12_01560.
Folate <=> Dihydrofolate. Dihydrofolate + NADP+ <=> Folate + NADPH + H+ (R02236, EC 1.5.1.3). Catalysed by dihydrofolate reductase: F1C12_01560.

Other genes on the map:
gcvP (F1C12_00670): aminomethyl-transferring glycine dehydrogenase [K00281; EC 1.4.4.2]
F1C12_14980: aminomethyl-transferring glycine dehydrogenase subunit GcvPA [K00282; EC 1.4.4.2]
F1C12_14975: glycine dehydrogenase subunit 2 [K00283; EC 1.4.4.2]
lpdA (F1C12_01735): dihydrolipoyl dehydrogenase [K00382; EC 1.8.1.4]
gcvH (F1C12_00665): glycine cleavage system H protein [K02437]

The pathway described above: One carbon pool by folate - Leifsonia shinshuensis
KEGG pathway lse00670
Class: Metabolism > Metabolism of cofactors and vitamins

Modules complete in this genome:
Methionine degradation (M00035)
Glycine cleavage system (M00621)
